Organism: Luteimonas yindakuii. Proteins placed by automatic annotation (unreviewed entries).

Sub-pathway: nicotinate D-ribonucleotide from nicotinate
Step 1 of 1: nicotinate phosphoribosyltransferase (EC 6.3.4.21). Genes: pncB (E4582_08670, A0A4Z1R875)
  5-phospho-alpha-D-ribose 1-diphosphate + nicotinate + ATP + H2O = nicotinate beta-D-ribonucleotide + ADP + phosphate + diphosphate [RHEA:36163]

Sub-pathway: quinolinate from L-kynurenine
Step 2 of 3: kynureninase (EC 3.7.1.3). Genes: kynU (E4582_04305, A0A4Z1RIY7)
  3-hydroxy-L-kynurenine + H2O = 3-hydroxyanthranilate + L-alanine + H(+) [RHEA:25143]
  L-kynurenine + H2O = anthranilate + L-alanine + H(+) [RHEA:16813]
Step 3 of 3: 3-hydroxyanthranilate 3,4-dioxygenase (EC 1.13.11.6). Genes: nbaC (E4582_04295, A0A4Z1RH99)
  3-hydroxyanthranilate + O2 = (2Z,4Z)-2-amino-3-carboxymuconate 6-semialdehyde [RHEA:17953]

Sub-pathway: nicotinate D-ribonucleotide from quinolinate
Step 1 of 1: nicotinate-nucleotide diphosphorylase (carboxylating) (EC 2.4.2.19). Genes: nadC (E4582_06885, A0A4Z1RK45)
  nicotinate beta-D-ribonucleotide + CO2 + diphosphate = quinolinate + 5-phospho-alpha-D-ribose 1-diphosphate + 2 H(+) [RHEA:12733]

Sub-pathway: deamido-NAD(+) from nicotinate D-ribonucleotide
Step 1 of 1: nicotinate-nucleotide adenylyltransferase (EC 2.7.7.18). Genes: nadD (E4582_02110, A0A4Z1RGE7)
  nicotinate beta-D-ribonucleotide + ATP + H(+) = deamido-NAD(+) + diphosphate [RHEA:22860]

Sub-pathway: NAD(+) from deamido-NAD(+) (L-Gln route)
Step 1 of 1: NAD(+) synthase (glutamine-hydrolyzing) (EC 6.3.5.1). Genes: nadE (E4582_08395, A0A4Z1RJ73)
  deamido-NAD(+) + L-glutamine + ATP + H2O = L-glutamate + AMP + diphosphate + NAD(+) + H(+) [RHEA:24384]

Pathway: NAD(+) biosynthesis (cofactor biosynthesis) in Luteimonas yindakuii.
